DTMP biosynthesis via salvage pathway in Falsirhodobacter algicola

Class: Pyrimidine metabolism. Proteins placed by automatic annotation (unreviewed entries).

Sub-pathway: dTMP from thymine
Step 1 of 2: thymidine phosphorylase (EC 2.4.2.4); pyrimidine-nucleoside phosphorylase (EC 2.4.2.2). Genes: deoA (GR316_10905, A0A8J8MU37)
  thymidine + phosphate = 2-deoxy-alpha-D-ribose 1-phosphate + thymine [RHEA:16037]
